Pathway: Phenylalanine, tyrosine and tryptophan biosynthesis - Agromyces larvae
KEGG pathway alav00400
Organism: Agromyces larvae (Prokaryotes > Bacteria > Actinomycetota > Agromyces)
Projected from a reference pathway through KEGG orthologs, so not all of it need apply to this organism.
Class: Metabolism > Amino acid metabolism

## Shikimate pathway, phosphoenolpyruvate + erythrose-4P => chorismate (module M00022, partly present)
1) Phosphoenolpyruvate + D-Erythrose 4-phosphate => 2-Dehydro-3-deoxy-D-arabino-heptonate 7-phosphate. Phosphoenolpyruvate + D-Erythrose 4-phosphate + H2O <=> 2-Dehydro-3-deoxy-D-arabino-heptonate 7-phosphate + Orthophosphate (R01826, EC 2.5.1.54). Catalysed by 3-deoxy-7-phosphoheptulonate synthase: MTO99_03485.
2) 2-Dehydro-3-deoxy-D-arabino-heptonate 7-phosphate => 3-Dehydroquinate. 2-Dehydro-3-deoxy-D-arabino-heptonate 7-phosphate <=> 3-Dehydroquinate + Orthophosphate (R03083, EC 4.2.3.4). Catalysed by 3-dehydroquinate synthase: aroB (MTO99_05450).
3) 3-Dehydroquinate <=> 3-Dehydroshikimate. 3-Dehydroquinate <=> 3-Dehydroshikimate + H2O (R03084, EC 4.2.1.10). Catalysed by 3-dehydroquinate dehydratase II: MTO99_05445.
4) 3-Dehydroshikimate <=> Shikimate. Reaction R02413. No gene is listed for this step.
5) Shikimate => Shikimate 3-phosphate. ATP + Shikimate <=> ADP + Shikimate 3-phosphate (R02412, EC 2.7.1.71). Catalysed by shikimate kinase: MTO99_05455.
6) Shikimate 3-phosphate <=> 5-O-(1-Carboxyvinyl)-3-phosphoshikimate. Phosphoenolpyruvate + Shikimate 3-phosphate <=> Orthophosphate + 5-O-(1-Carboxyvinyl)-3-phosphoshikimate (R03460, EC 2.5.1.19). Catalysed by 3-phosphoshikimate 1-carboxyvinyltransferase: aroA (MTO99_01770).
7) 5-O-(1-Carboxyvinyl)-3-phosphoshikimate => Chorismate. 5-O-(1-Carboxyvinyl)-3-phosphoshikimate <=> Chorismate + Orthophosphate (R01714, EC 4.2.3.5). Catalysed by chorismate synthase: aroC (MTO99_05460).

## Tryptophan biosynthesis, chorismate => tryptophan (module M00023, partly present)
1) Chorismate => Anthranilate. Chorismate + Ammonia <=> Anthranilate + Pyruvate + H2O (R00985, EC 4.1.3.27). Catalysed by anthranilate synthase component I: MTO99_05335. Alternatively: Chorismate + L-Glutamine <=> Anthranilate + Pyruvate + L-Glutamate (R00986, EC 4.1.3.27). Catalysed by anthranilate synthase component I: MTO99_05335.
2) Anthranilate <=> N-(5-Phospho-D-ribosyl)anthranilate. N-(5-Phospho-D-ribosyl)anthranilate + Diphosphate <=> Anthranilate + 5-Phospho-alpha-D-ribose 1-diphosphate (R01073, EC 2.4.2.18). Catalysed by anthranilate phosphoribosyltransferase: trpD (MTO99_04520).
3) N-(5-Phospho-D-ribosyl)anthranilate <=> 1-(2-Carboxyphenylamino)-1-deoxy-D-ribulose 5-phosphate (R03509, EC 5.3.1.24). Catalysed by phosphoribosyl isomerase A: priA (MTO99_02995).
4) 1-(2-Carboxyphenylamino)-1-deoxy-D-ribulose 5-phosphate <=> Indoleglycerol phosphate. 1-(2-Carboxyphenylamino)-1-deoxy-D-ribulose 5-phosphate <=> Indoleglycerol phosphate + CO2 + H2O (R03508, EC 4.1.1.48). Catalysed by indole-3-glycerol phosphate synthase: trpC (MTO99_05320).
5) Indoleglycerol phosphate <=> L-Tryptophan. L-Serine + Indoleglycerol phosphate <=> L-Tryptophan + D-Glyceraldehyde 3-phosphate + H2O (R02722, EC 4.2.1.20). Catalysed by tryptophan synthase alpha chain: trpA (MTO99_05310); tryptophan synthase beta chain: trpB (MTO99_05315).

## Phenylalanine biosynthesis, chorismate => phenylpyruvate => phenylalanine (module M00024, partly present)
1) Chorismate <=> Prephenate (R01715, EC 5.4.99.5). Catalysed by chorismate mutase: MTO99_12760.
2) Prephenate => Phenylpyruvate. Prephenate <=> Phenylpyruvate + H2O + CO2 (R01373, EC 4.2.1.51). Catalysed by prephenate dehydratase: pheA (MTO99_16235).
3) Phenylpyruvate <=> L-Phenylalanine. L-Phenylalanine + 2-Oxoglutarate <=> Phenylpyruvate + L-Glutamate (R00694, EC 2.6.1.1, 2.6.1.9). Catalysed by aspartate aminotransferase: MTO99_17345; histidinol-phosphate aminotransferase: MTO99_02980, MTO99_14280.

## Tyrosine biosynthesis, chorismate => HPP => tyrosine (module M00025, partly present)
1) Chorismate <=> Prephenate. Reaction R01715 (MTO99_12760), as in step 1 of module M00024.
2) Prephenate <=> 3-(4-Hydroxyphenyl)pyruvate. Prephenate + NAD+ <=> 3-(4-Hydroxyphenyl)pyruvate + CO2 + NADH + H+ (R01728, EC 1.3.1.12). Catalysed by prephenate dehydrogenase: MTO99_03220.
3) 3-(4-Hydroxyphenyl)pyruvate <=> L-Tyrosine. L-Tyrosine + 2-Oxoglutarate <=> 3-(4-Hydroxyphenyl)pyruvate + L-Glutamate (R00734, EC 2.6.1.1, 2.6.1.9). Catalysed by aspartate aminotransferase: MTO99_17345; histidinol-phosphate aminotransferase: MTO99_02980, MTO99_14280.

## Further reactions
- L-Arogenate => L-Phenylalanine. L-Arogenate <=> L-Phenylalanine + H2O + CO2 (R00691, EC 4.2.1.51). Catalysed by prephenate dehydratase: pheA.
- Indoleglycerol phosphate <=> Indole. Indoleglycerol phosphate <=> Indole + D-Glyceraldehyde 3-phosphate (R02340, EC 4.2.1.20). Catalysed by tryptophan synthase alpha chain: trpA; tryptophan synthase beta chain: trpB.
- Indole => L-Tryptophan. L-Serine + Indole <=> L-Tryptophan + H2O (R00674, EC 4.2.1.20). Catalysed by tryptophan synthase alpha chain: trpA; tryptophan synthase beta chain: trpB.
